Lipoprotein biosynthesis (signal peptide cleavage) in Vagococcus fessus

Class: Protein modification. Proteins placed by automatic annotation (unreviewed entries).

Other members. Genes: lspA (CBF31_02960, A0A430ACQ6)
